EMBL GEMs Moheibacter sediminis CGMCC 1 12708: genome-scale metabolic model of Moheibacter sediminis CGMCC 1 12708
Built automatically with CarveMe from the RefSeq genome (Machado et al. 2018, PMID 30192979).

The model has 1370 reactions, 1047 metabolites and 510 genes. Metabolites by compartment: cytosol 745, periplasm 170, extracellular space 132.
The model file names no subsystems; reactions are grouped by the subsystem or pathway that their identifiers have in BiGG, VMH, KEGG or MetaCyc, so a group may be only a fragment of its pathway.

Subsystems (reactions, genes):
- Exchange and demand reactions: 129, 0
- Cell Envelope Biosynthesis: 114, 37
- Transport, Inner Membrane: 103, 28
- Cofactor and Prosthetic Group Biosynthesis: 89, 71
- Nucleotide Salvage Pathway: 82, 34
- Glycerophospholipid metabolism: 80, 10
- Lipopolysaccharide Biosynthesis / Recycling: 69, 24
- Transport, Outer Membrane Porin: 58, 6
- Alternate Carbon Metabolism: 51, 37
- Transport: 43, 23
- Membrane Lipid Metabolism: 41, 24
- Transport, extracellular: 34, 16
- Inorganic Ion Transport and Metabolism: 31, 18
- Purine and Pyrimidine Biosynthesis: 24, 17
- Murein Recycling: 23, 7
- Transport, Outer Membrane: 21, 7
- Methionine Metabolism: 20, 11
- Glycolysis / Gluconeogenesis: 19, 20
- Tyrosine, Tryptophan, and Phenylalanine Metabolism: 19, 19
- Arginine and proline metabolism: 17, 19
- Lysine metabolism: 16, 8
- Histidine metabolism: 14, 14
- Reactions with no subsystem: 13, 11
- Citric Acid Cycle: 11, 13
- Threonine and Lysine Metabolism: 11, 10
- Amino acids and related molecules: 10, 6
- Folate Metabolism: 9, 8
- Pentose phosphate pathway: 9, 8
- Cysteine Metabolism: 8, 15
- Murein Biosynthesis: 8, 6
- Tyrosine metabolism: 7, 3
- Valine, leucine, and isoleucine metabolism: 7, 4
- Lipids: 7, 7
- Glycine and Serine Metabolism: 7, 8
- Alanine and Aspartate Metabolism: 6, 8
- Oxidative Phosphorylation: 6, 8
- NAD Metabolism: 6, 4
- 4 hydroxyphenylacetate catabolism: 5, 1
- Fatty Acid Metabolism: 5, 1
- Glucan Metabolism: 5, 2
- Anaplerotic Reactions: 5, 7
- Lysine biosynthesis: 4, 3
- Nucleotide Metabolism: 4, 4
- Valine, leucine and isoleucine degradation: 4, 3
- Glutamate metabolism: 4, 3
- Methylglyoxal Metabolism: 4, 3
- Glycolysis: 3, 1
- Riboflavin metabolism: 3, 3
- Glycerolipid metabolism: 3, 3
- Sulfur metabolism: 3, 1
- Pyrimidine metabolism: 3, 2
- Sterol Biosynthesis: 3, 1
- Central Metabolism: 3, 6
- Glyoxylate and dicarboxylate metabolism: 3, 2
- Glycine, serine, alanine, and threonine metabolism: 3, 2
- Glyoxylate Metabolism: 3, 1
- Nitrogen metabolism: 3, 2
- Fatty acid synthesis: 3, 2
- Aromatic Compound degradation: 3, 1
- Fatty Acid Degradation: 2, 3
- Vitamins and Cofactor Biosynthesis: 2, 2
- TCA cycle: 2, 3
- Amino Acid Metabolism: 2, 1
- Redox Metabolism: 2, 2
- cyanophycin metabolism: 2, 2
- Folate biosynthesis: 2, 2
- Polyprenyl Metabolism: 2, 1
- Fatty acid activation: 2, 1
- Energy Metabolism: 2, 1
- Carbohydrates and related molecules: 2, 1
- Starch and sucrose metabolism: 2, 2
- Biomass and maintenance functions: 2, 3
- Gluconeogenesis: 2, 1
- Respiration: 2, 2
- Ubiquinone and other terpenoid-quinone biosynthesis: 1, 1
- Urea cycle and metabolism of amino groups: 1, 1
- Aminosugars metabolism: 1, 0
- Pyruvate metabolism: 1, 1
- Propanoate metabolism: 1, 1
- Nucleotides and nucleic acids: 1, 1
- Nucleotides: 1, 1
- IMP Biosynthesis: 1, 2
- Starch metabolism: 1, 1
- Phenylalanine, tyrosine and tryptophan biosynthesis: 1, 2
- Purine metabolism: 1, 1
- UTP/CTP de novo Synthesis: 1, 1
- Tetrahydrobiopterin: 1, 1
- Cellulose Metabolism: 1, 1
- Galactose metabolism: 1, 0
- Glycine, serine and threonine metabolism: 1, 1
- One carbon pool by folate: 1, 2
- Glycogen Metabolism: 1, 1
- Glutathione metabolism: 1, 1
- Butanoate metabolism: 1, 2
- Terpenoid backbone biosynthesis: 1, 1
- Fatty acid elongation: 1, 2
- Channel-type facilitator: 1, 6
- Respiratory chain: 1, 0
- Laminarine Metabolism: 1, 1
- Fructose and mannose metabolism: 1, 1
- 1 2 Propanediol Catabolism: 1, 0
- Nicotinate and nicotinamide metabolism: 1, 1
- Other: 1, 0
- Nitrite metabolism: 1, 1
- Arabinogalactan biosynthesis: 1, 1
- Photorespiration/Glyoxylate Degredation: 1, 1
- Homogentisate Pathway: 1, 1
- Vitamin B6 metabolism: 1, 1
- Pyridoxine Metabolism: 1, 1
- Phosphate and sulfur: 1, 0
- Lipopolysaccharide biosynthesis: 1, 1
- Cofactor and Prosthetic Group Metabolism: 1, 2
- Aminosugar metabolism: 1, 1

Biomass reaction Biomass reaction: 0.000215957 10-Formyltetrahydrofolate + 0.497466 L-Alanine + 0.000215957 S-Adenosyl-L-methionine + 0.286451 L-Arginine + 0.233442 L-Asparagine + 0.233442 L-Aspartate + 52.4155 ATP + 0.00504062 Calcium + 0.00504062 Chloride + 0.000557809 Coenzyme A + 9.68419e-05 Co2+ + 0.129292 CTP + 0.000686609 Cu2+ + 0.0886878 L-Cysteine + 0.0253397 DATP + 0.0261638 DCTP + 0.0261638 DGTP + 0.0253397 DTTP + 0.000215957 Flavin adenine dinucleotide oxidized + 0.00650293 Fe2+ + 0.00756142 Fe3+ + 0.254849 L-Glutamine + 0.254849 L-Glutamate + 0.59329 Glycine + 0.208303 GTP + 47.0666 H2O + 0.0917461 L-Histidine + 0.281354 L-Isoleucine + 0.189029 Potassium + 0.436303 L-Leucine + 0.332324 L-Lysine + 0.148832 L-Methionine + 0.00840103 Magnesium + 0.000215957 5,10-Methylenetetrahydrofolate + 0.000669178 Mn2+ + 9.68419e-05 Menaquinol 8 + 0.00177318 Nicotinamide adenine dinucleotide + 0.000432883 Nicotinamide adenine dinucleotide phosphate + 0.179414 L-Phenylalanine + 0.214074 L-Proline + 0.000215957 Pyridoxal 5'-phosphate + 0.000215957 Riboflavin + 0.208977 L-Serine + 0.004201 Sulfate + 0.000215957 5,6,7,8-Tetrahydrofolate + 0.000215957 Thiamine diphosphate + 0.245675 L-Threonine + 0.0550478 L-Tryptophan + 0.133541 L-Tyrosine + 0.0968419 Undecaprenyl-diphospho-N-acetylmuramoyl-(N-acetylglucosamine)-L-ala-D-glu-meso-2,6-diaminopimeloyl-D-ala-D-ala + 0.139553 UTP + 0.409798 L-Valine + 0.000330231 Zinc => 52.2462 ADP + 52.2462 H+ + 52.242 Phosphate + 0.749462 Diphosphate